Organism: Beta vulgaris
Source: MapMan bin assignment (PLAZA 5.0)

Genes assigned to this bin (1):
- EL10Ac5g11331

MapMan bin: Lipid metabolism > sphingolipid biosynthesis > serine C-palmitoyltransferase complex > catalytic subunit LCB2
Identifier: 5.4.1.2
Parent bin: Lipid metabolism > sphingolipid biosynthesis > serine C-palmitoyltransferase complex
